C5-Branched dibasic acid metabolism - Thermoanaerobacter pseudethanolicus
KEGG pathway tpd00660
Organism: Thermoanaerobacter pseudethanolicus (Prokaryotes > Bacteria > Clostridia > Thermoanaerobacter)
The steps and any description are KEGG's general ones. This genome's genes are matched to them by orthology.
Class: Metabolism > Carbohydrate metabolism

[Isoleucine biosynthesis, pyruvate => 2-oxobutanoate (module M00535, partly present)]
1. Pyruvate => (R)-2-Methylmalate. Reaction R07399. No gene is listed for this step.
2. (R)-2-Methylmalate <=> 2-Methylmaleate. (R)-2-Methylmalate <=> 2-Methylmaleate + H2O (R03896, EC 4.2.1.35). Catalysed by 3-isopropylmalate/(R)-2-methylmalate dehydratase large subunit: Teth39_0016; 3-isopropylmalate/(R)-2-methylmalate dehydratase small subunit: Teth39_0017.
3. 2-Methylmaleate <=> D-erythro-3-Methylmalate. 2-Methylmaleate + H2O <=> D-erythro-3-Methylmalate (R03898, EC 4.2.1.35). Catalysed by 3-isopropylmalate/(R)-2-methylmalate dehydratase large subunit: Teth39_0016; 3-isopropylmalate/(R)-2-methylmalate dehydratase small subunit: Teth39_0017.
4. D-erythro-3-Methylmalate <=> 2-Oxobutanoate. 2-Oxobutanoate + CO2 + NADH + H+ <=> D-erythro-3-Methylmalate + NAD+ (R00994, EC 1.1.1.85). Catalysed by 3-isopropylmalate dehydrogenase: Teth39_0018.

[Further reactions]
* Pyruvate => (S)-2-Acetolactate. (S)-2-Acetolactate + CO2 <=> 2 Pyruvate (R00226, EC 2.2.1.6). Catalysed by acetolactate synthase I/II/III large subunit: Teth39_0020; acetolactate synthase I/III small subunit: Teth39_0013.
